Heme O biosynthesis in Hyphomonas polymorpha PS728

Class: Porphyrin-containing compound metabolism. Proteins placed by automatic annotation (unreviewed entries).

Sub-pathway: heme O from protoheme
Step 1 of 1: heme o synthase (EC 2.5.1.141). Genes: ctaB (HPO_11654, A0A062VJL1)
  heme b + (2E,6E)-farnesyl diphosphate + H2O = Fe(II)-heme o + diphosphate [RHEA:28070]
